Organism: Aspergillus versicolor CBS 583.65. Proteins placed by automatic annotation (unreviewed entries).

Member: enoyl-CoA hydratase 2 (EC 4.2.1.119); (3R)-hydroxyacyl-CoA dehydrogenase (EC 1.1.1.n12). Genes: ASPVEDRAFT_336415 (A0A1L9PZ85)
  a (3R)-3-hydroxyacyl-CoA = a (2E)-enoyl-CoA + H2O [RHEA:26526]
  a (3R)-3-hydroxyacyl-CoA + NAD(+) = a 3-oxoacyl-CoA + NADH + H(+) [RHEA:32711]
Other members. Genes: ASPVEDRAFT_80458 (A0A1L9PBE4), ASPVEDRAFT_127301 (A0A1L9PE27)

Pathway: fatty acid beta-oxidation (lipid metabolism) in Aspergillus versicolor CBS 583.65.
